Tricarboxylic acid cycle in Kribbella jejuensis

Class: Carbohydrate metabolism. Proteins placed by automatic annotation (unreviewed entries).

Sub-pathway: isocitrate from oxaloacetate
Step 1 of 2: citrate synthase (unknown stereospecificity) (EC 2.3.3.16); citrate (Si)-synthase (EC 2.3.3.1). Genes: FB475_0801 (A0A542ENB0), FB475_2063 (A0A542ERF2)
  oxaloacetate + acetyl-CoA + H2O = citrate + CoA + H(+) [RHEA:16845]
Step 2 of 2: aconitate hydratase (EC 4.2.1.3). Genes: FB475_6649 (A0A542D9A7), FB475_1807 (A0A542EQQ2)
  citrate = D-threo-isocitrate [RHEA:10336]

Sub-pathway: succinyl-CoA from 2-oxoglutarate (dehydrogenase route)
Step 1 of 1: dihydrolipoyllysine-residue succinyltransferase (EC 2.3.1.61); oxoglutarate dehydrogenase (succinyl-transferring) (EC 1.2.4.2). Genes: FB475_1156 (A0A542EP00)
  N(6)-[(R)-dihydrolipoyl]-L-lysyl-[protein] + succinyl-CoA = N(6)-[(R)-S(8)-succinyldihydrolipoyl]-L-lysyl-[protein] + CoA [RHEA:15213]
  N(6)-[(R)-lipoyl]-L-lysyl-[protein] + 2-oxoglutarate + H(+) = N(6)-[(R)-S(8)-succinyldihydrolipoyl]-L-lysyl-[protein] + CO2 [RHEA:12188]

Sub-pathway: succinate from succinyl-CoA (ligase route)
Step 1 of 1: succinate--CoA ligase (ADP-forming) (EC 6.2.1.5); succinate--CoA ligase (GDP-forming) (EC 6.2.1.4). Genes: sucC (FB475_4329, A0A542E7W1), sucD (FB475_4330, A0A542E831), sucC (FB475_5197, A0A542EA91), sucD (FB475_5196, A0A542EA93)
  succinate + ATP + CoA = succinyl-CoA + ADP + phosphate [RHEA:17661]
  GTP + succinate + CoA = succinyl-CoA + GDP + phosphate [RHEA:22120]

Sub-pathway: fumarate from succinate (eukaryal route)
Step 1 of 1: succinate dehydrogenase (EC 1.3.5.1). Genes: FB475_4399 (A0A542E810)
  a quinone + succinate = fumarate + a quinol [RHEA:40523]

Sub-pathway: (S)-malate from fumarate
Step 1 of 1: fumarate hydratase (EC 4.2.1.2). Genes: fumC (FB475_1527, A0A542EQ03)
  (S)-malate = fumarate + H2O [RHEA:12460]

Not placed at a step:
Other members. Genes: FB475_5705 (A0A542DSR7), FB475_0802 (A0A542EMY1), FB475_1870 (A0A542ER97)
